ADP-L-glycero-beta-D-manno-heptose biosynthesis in Pectobacterium parmentieri

Class: Nucleotide-sugar biosynthesis. Proteins placed by automatic annotation (unreviewed entries).

Sub-pathway: ADP-L-glycero-beta-D-manno-heptose from D-glycero-beta-D-manno-heptose 7-phosphate
Step 3 of 4: D-glycero-beta-D-manno-heptose 1-phosphate adenylyltransferase (EC 2.7.7.70); D-glycero-beta-D-manno-heptose-7-phosphate kinase (EC 2.7.1.167). Genes: hldE (W5S_3700, A0A0H3I8F1)
  D-glycero-beta-D-manno-heptose 1-phosphate + ATP + H(+) = ADP-D-glycero-beta-D-manno-heptose + diphosphate [RHEA:27465]
  D-glycero-beta-D-manno-heptose 7-phosphate + ATP = D-glycero-beta-D-manno-heptose 1,7-bisphosphate + ADP + H(+) [RHEA:27473]
Step 4 of 4: ADP-glyceromanno-heptose 6-epimerase (EC 5.1.3.20). Genes: hldD (W5S_4520, A0A0H3IAV8)
  ADP-D-glycero-beta-D-manno-heptose = ADP-L-glycero-beta-D-manno-heptose [RHEA:17577]
